One subsystem of KBase model GCF_000020065.1, a genome-scale metabolic model of Metamycoplasma arthritidis 158L3-1: 5 reactions and 3 genes.
The model file names no subsystems; reactions are grouped by the subsystem or pathway that their identifiers have in BiGG, VMH, KEGG or MetaCyc, so a group may be only a fragment of its pathway.

1. Cadmium-translocating P-type ATPase, EC 3.6.3.3, 3.6.3.46, 3.A.3.-.-
   H2O [cytosol] + ATP [cytosol] + Cd2+ [cytosol] => ADP [cytosol] + Phosphate [cytosol] + H+ [cytosol] + Cd2+ [extracellular space]
   Genes: MARTH_RS02980

2. phosphate-transporting ATPase, EC 3.6.3.27, 3.A.1.7.-, 7.3.2.1
   H2O [cytosol] + ATP [cytosol] + Phosphate [extracellular space] <=> ADP [cytosol] + 2 Phosphate [cytosol] + H+ [cytosol]
   Genes: MARTH_RS03230 and MARTH_RS03225

3. ATP phosphohydrolase (ferric-ion-transporting), EC 3.6.3.30, 7.2.2.e
   H2O [cytosol] + ATP [cytosol] + fe3 [extracellular space] => ADP [cytosol] + Phosphate [cytosol] + H+ [cytosol] + fe3 [cytosol]

4. Mercury (Hg+2) ABC transporter
   H2O [cytosol] + ATP [cytosol] + Hg2+ [cytosol] => ADP [cytosol] + Phosphate [cytosol] + H+ [cytosol] + Hg2+ [extracellular space]
   Genes: MARTH_RS02980

5. Hydrogen sulfide oxidation
   Sulfate + H+ => 2 O2 + H2S  (cytosol)

Genes: MARTH_RS02980, MARTH_RS03230, MARTH_RS03225

Subsystem: Inorganic Ion Transport and Metabolism